One subsystem of EMBL GEMs Ponticaulis koreensis DSM 19734, a genome-scale metabolic model of Ponticaulis koreensis DSM 19734: 7 reactions and 5 genes.
The model file names no subsystems; reactions are grouped by the subsystem or pathway that their identifiers have in BiGG, VMH, KEGG or MetaCyc, so a group may be only a fragment of its pathway.

reaction | equation | compartment | EC | gene rule | PMID
Acyl Carrier Protein Synthase | CoA + H2O -> 2 H+ + Pantetheine 4'-phosphate + Adenosine 3',5'-bisphosphate | cytosol | 3.6.1.- | WP_027441339.1 | -
Hydroxymethylpyrimidine kinase (CTP) | 4-Amino-5-hydroxymethyl-2-methylpyrimidine + CTP -> 4-Amino-2-methyl-5-phosphomethylpyrimidine + CDP + H+ | cytosol | - | WP_022693390.1 | -
Hydroxymethylpyrimidine kinase (UTP) | 4-Amino-5-hydroxymethyl-2-methylpyrimidine + UTP -> 4-Amino-2-methyl-5-phosphomethylpyrimidine + H+ + UDP | cytosol | - | WP_022693390.1 | -
Hydroxymethylpyrimidine kinase (GTP) | 4-Amino-5-hydroxymethyl-2-methylpyrimidine + GTP -> 4-Amino-2-methyl-5-phosphomethylpyrimidine + GDP + H+ | cytosol | - | WP_022693390.1 | -
Phosphopantothenate-cysteine ligase | D-4'-Phosphopantothenate + CTP + L-Cysteine -> N-((R)-4-Phosphopantothenoyl)-L-cysteine + CDP + H+ + Phosphate | cytosol | 6.3.2.5 | WP_022693231.1 | -
Oxygen Independent coproporphyrinogen-III oxidase | 2 S-Adenosyl-L-methionine + Coproporphyrinogen III + 2 NADPH + 2 Ferredoxin (oxidized form 4:2) -> 2 CO2 + 2 5'-Deoxyadenosine + 2 H+ + 2 L-Methionine + 2 NADP+ + Protoporphyrinogen IX + 2 Ferredoxin (reduced form 4:2) | cytosol | - | WP_022693707.1 | -
2C-methyl-D-erythritol 2,4 cyclodiphosphate dehydratase | 2-C-methyl-D-erythritol 2,4-cyclodiphosphate + H+ + Ferredoxin (reduced form 4:2) -> 1-hydroxy-2-methyl-2-(E)-butenyl 4-diphosphate + H2O + Ferredoxin (oxidized form 4:2) | cytosol | - | WP_022694294.1 | -

Subsystem: Vitamins and Cofactor Biosynthesis